A KEGG organism pathway
Organism: Microbacterium proteolyticum (Prokaryotes > Bacteria > Actinomycetota > Microbacterium)
Projected from a reference pathway through KEGG orthologs, so not all of it need apply to this organism.
Only part of this genome's gene assignments is listed here.

Reactions:
* Succinate + Quinone => Fumarate + Hydroquinone. Quinone + Succinate <=> Hydroquinone + Fumarate (R02164, EC 1.3.5.1). Catalysed by succinate dehydrogenase flavoprotein subunit: sdhA (AB0870_03990).

Other genes on the map:
* cydB (AB0870_13200): cytochrome bd ubiquinol oxidase subunit II [K00426; EC 7.1.1.7]
* atpB (AB0870_04900): F-type H+-transporting ATPase subunit a [K02108]
* atpE (AB0870_04905): F-type H+-transporting ATPase subunit c [K02110]
* atpA (AB0870_04920): F-type H+/Na+-transporting ATPase subunit alpha [K02111; EC 7.1.2.2, 7.2.2.1]
* atpD (AB0870_04930): F-type H+/Na+-transporting ATPase subunit beta [K02112; EC 7.1.2.2, 7.2.2.1]
* ctaD (AB0870_06465): cytochrome c oxidase subunit I [K02274; EC 7.1.1.9]
* coxB (AB0870_06460): cytochrome c oxidase subunit II [K02275; EC 7.1.1.9]

This pathway is Oxidative phosphorylation - Microbacterium proteolyticum.
KEGG pathway mprl00190
Class: Metabolism > Energy metabolism

Modules complete in this genome:
* Succinate dehydrogenase, prokaryotes (M00149)
* Cytochrome c oxidase, prokaryotes (M00155)
* F-type ATPase, prokaryotes and chloroplasts (M00157)
